A KEGG organism pathway
Organism: Acidianus brierleyi (Prokaryotes > Archaea > Thermoproteota > Acidianus)
Derived from the reference map by orthology, which does not show that the pathway is active here.
Only part of this genome's gene assignments is listed here.

Genes:
* DFR85_07855: DNA polymerase sliding clamp [K04802]
* pcn (DFR85_07900): proliferating cell nuclear antigen (pcna) [K04802]
* DFR85_11180: DNA polymerase sliding clamp [K04802]
* DFR85_06760: ATP-dependent DNA ligase [K10747; EC 6.5.1.1, 6.5.1.6, 6.5.1.7]

This pathway is Mismatch repair - Acidianus brierleyi.
KEGG pathway abri03430
Class: Genetic Information Processing > Replication and repair
